A KEGG organism pathway
Organism: Cronobacter malonaticus LMG 23826 (Prokaryotes > Bacteria > Enterobacteria > Cronobacter)
The steps and any description are KEGG's general ones. This genome's genes are matched to them by orthology.

[Genes]
- rpoB (AFK66_018440): DNA-directed RNA polymerase subunit beta [K03043; EC 2.7.7.6]
- AFK66_018435: DNA-directed RNA polymerase subunit beta' [K03046; EC 2.7.7.6]
- AFK66_001820: DNA-directed RNA polymerase subunit alpha [K03040; EC 2.7.7.6]
- rpoZ (AFK66_000310): DNA-directed RNA polymerase subunit omega [K03060; EC 2.7.7.6]

The pathway described above: RNA polymerase - Cronobacter malonaticus LMG 23826
KEGG pathway cmj03020
Class: Genetic Information Processing > Transcription
